A KEGG organism pathway
Organism: Halobacillus salinarum (Prokaryotes > Bacteria > Bacilli > Halobacillus)
Derived from the reference map by orthology, which does not show that the pathway is active here.
Only part of this genome's gene assignments is listed here.

Genes
* MUN89_03650: alpha-mannosidase [K01191; EC 3.2.1.24]
* MUN89_06490: alpha-mannosidase [K01191; EC 3.2.1.24]
* MUN89_03380: hypothetical protein [K01192; EC 3.2.1.25]
* MUN89_20530: DUF4981 domain-containing protein [K12111; EC 3.2.1.23]
* MUN89_18775: beta-N-acetylhexosaminidase [K12373; EC 3.2.1.52]

Name of this pathway: Other glycan degradation - Halobacillus salinarum
KEGG pathway hsan00511
Class: Metabolism > Glycan biosynthesis and metabolism
